Valine, leucine, and isoleucine metabolism in Algoriphagus alkaliphilus DSM 22703
Subsystem of EMBL GEMs Algoriphagus alkaliphilus DSM 22703, a genome-scale metabolic model of Algoriphagus alkaliphilus DSM 22703. It holds 19 reactions and 15 genes.
The model file names no subsystems; reactions are grouped by the subsystem or pathway that their identifiers have in BiGG, VMH, KEGG or MetaCyc, so a group may be only a fragment of its pathway.

reaction | equation | compartment | EC | gene rule | PMID
3HBCOAHL: 3-hydroxyisobutyryl-CoA hydrolase | H2O + (S)-3-Hydroxyisobutyryl-CoA → CoA + H+ + 3-Hydroxy-2-methylpropanoate | cytosol | 3.1.2.4 | - | -
ACLS: Acetolactate synthase | H+ + 2 Pyruvate → (S)-2-Acetolactate + CO2 | cytosol | 2.2.1.6 | WP_092729142.1 and WP_092729170.1 | -
KARA1: Ketol-acid reductoisomerase (2,3-dihydroxy-3-methylbutanoate) | (R)-2,3-Dihydroxy-3-methylbutanoate + NADP+ ⇌ (S)-2-Acetolactate + H+ + NADPH | cytosol | 1.1.1.86 | - | -
ACOADH2: Acyl CoA dehydrogenase  isobutyryl CoA | O2 + 2 Isobutyryl-CoA → 2 H2O + 2 2-Methylprop-2-enoyl-CoA | cytosol | 1.3.99.2 | WP_092728115.1 or WP_092729651.1 | -
DHAD1: Dihydroxy-acid dehydratase (2,3-dihydroxy-3-methylbutanoate) | (R)-2,3-Dihydroxy-3-methylbutanoate → 3-Methyl-2-oxobutanoate + H2O | cytosol | 4.2.1.9 | WP_092729141.1 or WP_092731140.1 | -
IPPS: 2-isopropylmalate synthase | 3-Methyl-2-oxobutanoate + Acetyl-CoA + H2O → 3-Carboxy-3-hydroxy-4-methylpentanoate + CoA + H+ | cytosol | 2.3.3.13 | WP_092729144.1 or WP_092729147.1 | -
IPPMIb: 2-isopropylmalate hydratase | 2-Isopropylmaleate + H2O ⇌ 3-Carboxy-3-hydroxy-4-methylpentanoate | cytosol | 4.2.1.33 | WP_092729145.1 or (WP_092729145.1 and WP_092729146.1) | -
VALDHr: Valine dehydrogenase | H2O + NAD+ + L-Valine ⇌ 3-Methyl-2-oxobutanoate + H+ + NADH + Ammonium | cytosol | 1.4.1.23, 1.4.1.9 | WP_092729005.1 | -
VALTA: Valine transaminase | 2-Oxoglutarate + L-Valine ⇌ 3-Methyl-2-oxobutanoate + L-Glutamate | cytosol | 2.6.1.6 | WP_092729483.1 or WP_092733692.1 | -
ILETA: Isoleucine transaminase | 2-Oxoglutarate + L-Isoleucine ⇌ (S)-3-Methyl-2-oxopentanoate + L-Glutamate | cytosol | 2.6.1.42 | WP_092729483.1 or WP_092733692.1 | -
LEUTA: Leucine transaminase | 2-Oxoglutarate + L-Leucine ⇌ 4-Methyl-2-oxopentanoate + L-Glutamate | cytosol | 2.6.1.67 | WP_092729483.1 or WP_092733692.1 | -
LLEUDr: L leucine dehydrogenase | H2O + L-Leucine + NAD+ ⇌ 4-Methyl-2-oxopentanoate + H+ + NADH + Ammonium | cytosol | 1.4.1.9 | WP_092729005.1 | -
IPMD: 3-isopropylmalate dehydrogenase | 3-Carboxy-2-hydroxy-4-methylpentanoate + NAD+ → 3-Carboxy-4-methyl-2-oxopentanoate + H+ + NADH | cytosol | 1.1.1.85 | WP_092729148.1 | -
OMCDC: 2-Oxo-4-methyl-3-carboxypentanoate decarboxylation | 3-Carboxy-4-methyl-2-oxopentanoate + H+ → 4-Methyl-2-oxopentanoate + CO2 | cytosol | 1.1.1.85 | WP_092729148.1 (can also be spontaneous) | -
IPPMIa: 3-isopropylmalate dehydratase | 3-Carboxy-2-hydroxy-4-methylpentanoate ⇌ 2-Isopropylmaleate + H2O | cytosol | 4.2.1.33 | WP_092729145.1 or (WP_092729145.1 and WP_092729146.1) | -
THRD_L: L-threonine deaminase | L-Threonine → 2-Oxobutanoate + Ammonium | cytosol | 4.3.1.19 | WP_092730853.1 | -
ACHBS: 2-aceto-2-hydroxybutanoate synthase | 2-Oxobutanoate + H+ + Pyruvate → (S)-2-Aceto-2-hydroxybutanoate + CO2 | cytosol | 2.2.1.6 | WP_092729142.1 and WP_092729170.1 | -
KARA2: Ketol-acid reductoisomerase (2-Acetolactate) | (S)-2-Aceto-2-hydroxybutanoate + H+ + NADPH ⇌ (R)-2,3-Dihydroxy-3-methylpentanoate + NADP+ | cytosol | 1.1.1.86 | - | -
DHAD2: Dihydroxy-acid dehydratase (2,3-dihydroxy-3-methylpentanoate) | (R)-2,3-Dihydroxy-3-methylpentanoate → (S)-3-Methyl-2-oxopentanoate + H2O | cytosol | 4.2.1.9 | WP_092729141.1 or WP_092731140.1 | -

Genes: WP_092729142.1, WP_092729170.1, WP_092728115.1, WP_092729651.1, WP_092729141.1, WP_092731140.1, WP_092729483.1, WP_092733692.1, WP_092729148.1, WP_092729145.1, WP_092729146.1, WP_092729144.1, WP_092729147.1, WP_092729005.1, WP_092730853.1